Organism: Zemynaea arenosa. Proteins placed by automatic annotation (unreviewed entries).

Sub-pathway: isopentenyl diphosphate from 1-deoxy-D-xylulose 5-phosphate
Step 1 of 6: 1-deoxy-D-xylulose-5-phosphate reductoisomerase (EC 1.1.1.267). Genes: dxr (E4L96_06725, A0A4Y9SHG6)
  2-C-methyl-D-erythritol 4-phosphate + NADP(+) = 1-deoxy-D-xylulose 5-phosphate + NADPH + H(+) [RHEA:13717]
Step 2 of 6: 2-C-methyl-D-erythritol 4-phosphate cytidylyltransferase (EC 2.7.7.60). Genes: ispD (E4L96_09140, A0A4Y9SHP4)
  2-C-methyl-D-erythritol 4-phosphate + CTP + H(+) = 4-CDP-2-C-methyl-D-erythritol + diphosphate [RHEA:13429]
Step 3 of 6: 4-(cytidine 5'-diphospho)-2-C-methyl-D-erythritol kinase (EC 2.7.1.148). Genes: ispE (E4L96_02430, A0A4Y9SNX8)
  4-CDP-2-C-methyl-D-erythritol + ATP = 4-CDP-2-C-methyl-D-erythritol 2-phosphate + ADP + H(+) [RHEA:18437]
Step 4 of 6: 2-C-methyl-D-erythritol 2,4-cyclodiphosphate synthase (EC 4.6.1.12). Genes: ispF (E4L96_09145, A0A4Y9SED4)
  4-CDP-2-C-methyl-D-erythritol 2-phosphate = 2-C-methyl-D-erythritol 2,4-cyclic diphosphate + CMP [RHEA:23864]
Step 5 of 6: (E)-4-hydroxy-3-methylbut-2-enyl-diphosphate synthase (flavodoxin) (EC 1.17.7.3). Genes: ispG (E4L96_10755, A0A4Y9SFJ2)
  (2E)-4-hydroxy-3-methylbut-2-enyl diphosphate + oxidized [flavodoxin] + H2O + 2 H(+) = 2-C-methyl-D-erythritol 2,4-cyclic diphosphate + reduced [flavodoxin] [RHEA:43604]
Step 6 of 6: 4-hydroxy-3-methylbut-2-enyl diphosphate reductase (EC 1.17.7.4). Genes: ispH (E4L96_20230, A0A4Y9RZN9)
  isopentenyl diphosphate + 2 oxidized [2Fe-2S]-[ferredoxin] + H2O = (2E)-4-hydroxy-3-methylbut-2-enyl diphosphate + 2 reduced [2Fe-2S]-[ferredoxin] + 2 H(+) [RHEA:24488]
  dimethylallyl diphosphate + 2 oxidized [2Fe-2S]-[ferredoxin] + H2O = (2E)-4-hydroxy-3-methylbut-2-enyl diphosphate + 2 reduced [2Fe-2S]-[ferredoxin] + 2 H(+) [RHEA:24825]

Pathway: isopentenyl diphosphate biosynthesis via DXP pathway (isoprenoid biosynthesis) in Zemynaea arenosa.
